Organism: Noviherbaspirillum saxi. Proteins placed by automatic annotation (unreviewed entries).

Member: acyl phosphate:glycerol-3-phosphate acyltransferase (EC 2.3.1.275). Genes: plsY (D3871_13320, A0A3A3FUC4)
  an acyl phosphate + sn-glycerol 3-phosphate = a 1-acyl-sn-glycero-3-phosphate + phosphate [RHEA:34075]
Member: phosphate acyltransferase (EC 2.3.1.274). Genes: plsX (D3871_07590, A0A3A3FQ89)
  a fatty acyl-[ACP] + phosphate = an acyl phosphate + holo-[ACP] [RHEA:42292]

Pathway: phospholipid metabolism (lipid metabolism) in Noviherbaspirillum saxi.
